1,2-propanediol degradation in Desulfosporosinus orientis DSM 765

Class: Polyol metabolism. Proteins placed by automatic annotation (unreviewed entries).

Member: phosphate propanoyltransferase (EC 2.3.1.222). Genes: Desor_5407 (G7WEH0), Desor_4790 (G7WHA1)
  propanoyl-CoA + phosphate = propanoyl phosphate + CoA [RHEA:28046]
